Organism: Kibdelosporangium phytohabitans KLBMP1111, genome GCF_001302585.1 (Actinomycetota); 11 of 11 orthologous groups of one pathway present.

- MurA, UDP-N-acetylglucosamine enolpyruvyl transferase (COG0766; EC 2.5.1.7): AOZ06_RS46255 (WP_054295178.1, 423 aa)
- MurB, UDP-N-acetylmuramate dehydrogenase (COG0812; 1.3.1.98): AOZ06_RS50625 (WP_236951991.1, 362 aa)
- MurC, UDP-N-acetylmuramate-alanine ligase (COG0773; EC 6.3.2.8): AOZ06_RS43705 (WP_083472329.1, 480 aa)
- MurD, UDP-N-acetylmuramoylalanine-D-glutamate ligase (COG0771; EC 6.3.2.9): AOZ06_RS60900 (WP_236951929.1, 531 aa)
- MurE, UDP-N-acetylmuramyl tripeptide synthase (COG0769; EC 6.3.2.13): AOZ06_RS43735 (WP_236951930.1, 507 aa), AOZ06_RS59870 (WP_236952231.1, 152 aa)
- MurF, UDP-N-acetylmuramyl pentapeptide synthase (COG0770; EC 6.3.2.10): AOZ06_RS24020 (WP_236952361.1, 460 aa), AOZ06_RS43730 (WP_054294745.1, 481 aa)
- Rfe, UDP-N-acetylmuramyl pentapeptide phosphotransferase/UDP-N-acetylglucosamine-1-phosphate transferase (COG0472; EC 2.7.8.13): AOZ06_RS43725 (WP_054294744.1, 362 aa), AOZ06_RS46415 (WP_054295203.1, 383 aa)
- MurG, UDP-N-acetylglucosamine:LPS N-acetylglucosamine transferase (COG0707; EC 2.4.1.227): AOZ06_RS43710 (WP_054294743.1, 369 aa)
- MurI, Glutamate racemase (COG0796; EC 5.1.1.3): AOZ06_RS09790 (WP_054289146.1, 268 aa)
- DdlA, D-alanine-D-alanine ligase (COG1181; EC 6.3.2.4): AOZ06_RS08680 (WP_054288962.1, 345 aa), AOZ06_RS28865 (WP_054292275.1, 346 aa), AOZ06_RS45190 (WP_054294996.1, 356 aa), AOZ06_RS52895 (WP_054296296.1, 315 aa)
- Alr, Alanine racemase (COG0787; EC 5.1.1.1): AOZ06_RS49375 (WP_054295705.1, 361 aa)

Pathway or system: Mureine biosynthesis.
